Ligand: LOC107546770
Organism: Zea mays

Receptors in cell-cell communication lists:
A0A317YCM6: listed by PlantPhoneDB; from orthologs
B6SWR0: listed by PlantPhoneDB; from orthologs